Organism: Zea mays P39
Source: MaizeGDB_E2P2_P39 E2P2 pathway table (computationally predicted pathway/genome database)

Reactions in order:
1. δ-carotene => ε-carotene (EC 5.5.1.18)
   enzyme: lycopene epsilon-cyclase, encoded by Zm00040ab380610
2. ε-carotene + dioxygen + a reduced two electron carrier => 3-hydroxy-ε,ε-carotene + H2O + an oxidized electron carrier (EC 1.14.99)
   no enzyme is linked to this step in the database
3. 3-hydroxy-ε,ε-carotene + dioxygen + a reduced two electron carrier => lactucaxanthin + H2O + an oxidized electron carrier (EC 1.14.99)
   no enzyme is linked to this step in the database

Genes (1): Zm00040ab380610

Pathway name: lactucaxanthin biosynthesis

Identifier: PWY-5175
Pathway class: C40 Carotenoid Biosynthesis
Evidence in the reference record: computational

Summary (from the reference record of this pathway):
General information on carotenoids: Carotenoids with cyclic ends are integral constituents of plants, algae and cyanobacteria photosynthetic reaction centers. Animals, including humans, cannot synthesize carotenoids, although they are an essential source of retinoids and vitamin A. These isoprenoids pigments are lipid-soluble and are involved in a variety of functions including: protection against photooxidative stress through energy-dissipation of excess light absorbed by the antenna pigments; light-harvest for photosynthesis; the prominent lutein, as well as zeaxanthin, are involved in the reduction of cataract and macular degeneration; others are exploited as coloring agents in flowers and fruits to attract pollinators (and in industry as food colorant) and agents of seed dispersal; finally they are precursors for the plant growth hormone abscisic acid and vitamin A (for a succinct review of the applications of carotenoids, see [PMID 15012246]). Carotenoids are C40 isoprenoids which consist of eight isoprene units and can be divided in two major groups: carotene and xanthophylls. Carotenes are linear or cyclized hydrocarbons such as lycopene, α-carotene and β-carotene. Xanthophylls are oxygenated derivatives (epoxy, keto or hydroxyl groups) of carotenes; for example: lutein, zeaxanthin. The carotenoid composition varies from species to species; the concentration and composition of xanthophylls are affected by light intensity and the accumulation of specific carotenoids in fruit and flower chromoplasts is a highly, developmentally regulated process [PMID 12232210, 8485401]. Important carotenoids variations are observed during fruit ripening (for review, s ee [PMID 10205893]). Higher plant chloroplasts typically accumulate lutein, β-carotene, violaxanthin and neoxanthin in the thylakoid membrane-bound photosystems [PMID 1885603]. β-Carotene is generally found in the reaction center where it plays a critical photoprotective role by quenching triplet chlorophyll and singlet oxygen, and can undergo rapid degradation during photooxidation. Adjacent to the reaction centers, in the core complex proteins, β-carotene and lutein can be found [PMID 1885603, 8444169]. Finally, the surrounding antenna complexes contain xanthophylls (lutein, violaxanthin and neoxanthin) [PMID 1885603, 8444169]. In the chromoplasts of ripening fruits and flower petals, and in the chloroplasts of senescing leaves, the carotenoids are found in membranes or in oil bodies or other structures within the stroma. General information on lettuce carotenoids: In addition to α- and β-rings, plants also contain carotenoids with ε-rings. Carotenoids with one β- and one ε-ring are relatively common and include lutein, one of the predominant carotenoid in the light-harvesting antenna of most green plants. Carotenoids with two ε-rings, on the other hand, are not commonly found in plants and algae other than in trace amounts. Members of the Compositae family, such as lettuce, present an exception. In those species, the two ε-ringed carotenoid lactucaxanthin has been detected in the light-harvesting complex of photosystem II where it can represent between 20 to 30% of the total thylakoid carotenoids and has therefore been postulated to play an important role in light-harvesting. A lycopene ε-cyclase responsible for the addition of a ε-ring at both ends of lycopene has been cloned from Lactuca sativa [PMID 11226339].
